# Protein homeostasis > ubiquitin-proteasome system > ubiquitin-fold protein conjugation > Cullin-based ubiquitylation complexes > SKP1-CUL1-FBX (SCF) E3 ubiquitin ligase complexes > scaffold component CUL1/CUL2

Organism: Lotus japonicus
Source: MapMan bin assignment (PLAZA 5.0)

Genes assigned to this bin (3):
- Lj6g0024853
- Lj4g0007474
- Lj1g0006325

Identifier: 19.2.2.8.1.1
Parent bin: Protein homeostasis > ubiquitin-proteasome system > ubiquitin-fold protein conjugation > Cullin-based ubiquitylation complexes > SKP1-CUL1-FBX (SCF) E3 ubiquitin ligase complexes
